# immunodeficiency 94

Organism: Mus musculus
Source: Rat Genome Database disease ontology annotations
Evidence codes: ISO sequence orthology

A primary immunodeficiency disease that is characterized by lymphadenopathy, autoinflammation, immunodeficiency with hypogammaglobulinemia, and dysmorphic facial features and that has material basis in heterozygous gain-of-function mutation in the IL6ST gene on chromosome 5q11.

Genes annotated directly (1):
- Il6st (interleukin 6 signal transducer): ISO from OMIM; ISO from ClinVar PMID:25741868

Identifier: DOID:0061064
Synonyms: IMD94; immunodeficiency 94 with autoinflammation and dysmorphic facies
Parent terms: is a autosomal dominant disease; is a Facies; is a Lymphadenopathy; is a Hereditary Autoinflammatory Diseases
